Protein homeostasis > ubiquitin-proteasome system > ubiquitin-fold protein conjugation > Cullin-based ubiquitylation complexes > CUL3-BTB E3 ubiquitin ligase complexes > BTB/POZ substrate adaptor activities > substate adaptor (NPH3)
Brassica rapa, MapMan bin assignment (PLAZA 5.0)

Identifier: 19.2.2.8.2.2.1
Parent bin: Protein homeostasis > ubiquitin-proteasome system > ubiquitin-fold protein conjugation > Cullin-based ubiquitylation complexes > CUL3-BTB E3 ubiquitin ligase complexes > BTB/POZ substrate adaptor activities

Genes assigned to this bin (2):
- BraA09t36512Z
- BraA06t26042Z
